Pentose and glucuronate interconversions - Melittangium boletus
KEGG pathway mbd00040
Organism: Melittangium boletus (Prokaryotes > Bacteria > Myxococcota > Melittangium)
Projected from a reference pathway through KEGG orthologs, so not all of it need apply to this organism.
Only part of this genome's gene assignments is listed here.
Class: Metabolism > Carbohydrate metabolism

[Reactions]
* UDP-glucose <=> UDP-glucuronate. UDP-glucose + H2O + 2 NAD+ <=> UDP-glucuronate + 2 NADH + 2 H+ (R00286, EC 1.1.1.22). Catalysed by UDPglucose 6-dehydrogenase: MEBOL_002332, MEBOL_004464.
* D-Xylulose <=> D-Xylulose 5-phosphate. ATP + D-Xylulose <=> ADP + D-Xylulose 5-phosphate (R01639, EC 2.7.1.17). Catalysed by xylulokinase: MEBOL_002273, MEBOL_006071.
* D-Glucose 1-phosphate => UDP-glucose. UTP + D-Glucose 1-phosphate <=> Diphosphate + UDP-glucose (R00289, EC 2.7.7.9). Catalysed by UTP--glucose-1-phosphate uridylyltransferase: MEBOL_005661.
* D-Ribulose 5-phosphate <=> D-Xylulose 5-phosphate (R01529, EC 5.1.3.1). Catalysed by ribulose-phosphate 3-epimerase: MEBOL_001934.
* D-Ribulose 1-phosphate <=> Glycerone phosphate + Glycolaldehyde (R12696, EC 4.1.2.17). Catalysed by L-fuculose-phosphate aldolase: MEBOL_003068.
